NADH dehydrogenase in Nisaea acidiphila MEBiC11861

Genome GCF_024662015.1 (Alphaproteobacteria); 15 of 15 orthologous groups present.

- NuoB, NADH:ubiquinone oxidoreductase 20 kD subunit (chain B) or related Fe-S oxidoreductase (COG0377; EC 7.1.1.2): NUH88_RS00850 (WP_257769375.1, 185 aa)
  a ubiquinone + NADH + 5 H(+)(in) = a ubiquinol + NAD(+) + 4 H(+)(out)
- NuoD, NADH:ubiquinone oxidoreductase 49 kD subunit (chain D) (COG0649; EC 7.1.1.2): NUH88_RS00840 (WP_257769373.1, 392 aa)
  a ubiquinone + NADH + 5 H(+)(in) = a ubiquinol + NAD(+) + 4 H(+)(out)
- NuoK, NADH:ubiquinone oxidoreductase subunit 11 or 4L (chain K) (COG0713; EC 7.1.1.2): NUH88_RS00805 (WP_257772299.1, 102 aa)
  a ubiquinone + NADH + 5 H(+)(in) = a ubiquinol + NAD(+) + 4 H(+)(out)
- NuoA, NADH:ubiquinone oxidoreductase subunit 3 (chain A) (COG0838; EC 7.1.1.2): NUH88_RS00855 (WP_257769376.1, 121 aa)
  a ubiquinone + NADH + 5 H(+)(in) = a ubiquinol + NAD(+) + 4 H(+)(out)
- NuoJ, NADH:ubiquinone oxidoreductase subunit 6 (chain J) (COG0839; EC 7.1.1.2): NUH88_RS00810 (WP_257769366.1, 201 aa)
  a ubiquinone + NADH + 5 H(+)(in) = a ubiquinol + NAD(+) + 4 H(+)(out)
- NuoC, NADH:ubiquinone oxidoreductase 27 kD subunit (chain C) (COG0852; EC 7.1.1.2): NUH88_RS00845 (WP_257769374.1, 210 aa)
  a ubiquinone + NADH + 5 H(+)(in) = a ubiquinol + NAD(+) + 4 H(+)(out)
- NuoH, NADH:ubiquinone oxidoreductase subunit 1 (chain H) (COG1005; EC 7.1.1.2): NUH88_RS00820 (WP_257772301.1, 340 aa)
  a ubiquinone + NADH + 5 H(+)(in) = a ubiquinol + NAD(+) + 4 H(+)(out)
- NuoN, NADH:ubiquinone oxidoreductase subunit 2 (chain N) (COG1007; EC 7.1.1.2): NUH88_RS00790 (WP_257769360.1, 486 aa)
  a ubiquinone + NADH + 5 H(+)(in) = a ubiquinol + NAD(+) + 4 H(+)(out)
- NuoM, NADH:ubiquinone oxidoreductase subunit 4 (chain M) (COG1008; EC 7.1.1.2): NUH88_RS00795 (WP_257769362.1, 503 aa)
  a ubiquinone + NADH + 5 H(+)(in) = a ubiquinol + NAD(+) + 4 H(+)(out)
- NuoL, Membrane H+-translocase/NADH:ubiquinone oxidoreductase subunit 5 (chain L)/Multisubunit Na+/H+ antiporter, MnhA subunit (COG1009; EC 7.1.1.2): NUH88_RS00800 (WP_257769364.1, 643 aa), NUH88_RS21895 (WP_257769010.1, 496 aa)
  a ubiquinone + NADH + 5 H(+)(in) = a ubiquinol + NAD(+) + 4 H(+)(out)
- NuoG, NADH dehydrogenase/NADH:ubiquinone oxidoreductase 75 kD subunit (chain G) (COG1034; EC 7.1.1.2): NUH88_RS00825 (WP_257769370.1, 698 aa)
  a ubiquinone + NADH + 5 H(+)(in) = a ubiquinol + NAD(+) + 4 H(+)(out)
- NuoI, Formate hydrogenlyase subunit 6/NADH:ubiquinone oxidoreductase 23 kD subunit (chain I) (COG1143; EC 7.1.1.2): NUH88_RS00815 (WP_257769368.1, 162 aa)
  a ubiquinone + NADH + 5 H(+)(in) = a ubiquinol + NAD(+) + 4 H(+)(out)
- NuoF, NADH:ubiquinone oxidoreductase, NADH-binding 51 kD subunit (chain F) (COG1894; EC 7.1.1.2): NUH88_RS00830 (WP_257769371.1, 431 aa), NUH88_RS01340 (WP_257769500.1, 565 aa), NUH88_RS16365 (WP_257767466.1, 516 aa)
  a ubiquinone + NADH + 5 H(+)(in) = a ubiquinol + NAD(+) + 4 H(+)(out)
- NuoE, NADH:ubiquinone oxidoreductase 24 kD subunit (chain E) (COG1905; EC 7.1.1.2): NUH88_RS00835 (WP_257769372.1, 220 aa), NUH88_RS01340 (WP_257769500.1, 565 aa), NUH88_RS16360 (WP_257767465.1, 157 aa)
  a ubiquinone + NADH + 5 H(+)(in) = a ubiquinol + NAD(+) + 4 H(+)(out)
- NDUFA12, NADH:ubiquinone oxidoreductase NDUFA12 subunit (Leigh syndrome) (COG3761): NUH88_RS17385 (WP_257767666.1, 117 aa)
